Organism: Bacteroides cellulosilyticus CL02T12C19. Proteins placed by automatic annotation (unreviewed entries).

Sub-pathway: D-glyceraldehyde 3-phosphate and beta-D-fructose 6-phosphate from D-ribose 5-phosphate and D-xylulose 5-phosphate (non-oxidative stage)
Step 2 of 3: transaldolase (EC 2.2.1.2). Genes: tal (HMPREF1062_02977, I8VVU9)
  D-sedoheptulose 7-phosphate + D-glyceraldehyde 3-phosphate = D-erythrose 4-phosphate + beta-D-fructose 6-phosphate [RHEA:17053]

Sub-pathway: D-ribulose 5-phosphate from D-glucose 6-phosphate (oxidative stage)
Step 1 of 3: glucose-6-phosphate dehydrogenase (NADP(+)) (EC 1.1.1.49); glucose-6-phosphate dehydrogenase [NAD(P)(+)] (EC 1.1.1.363). Genes: zwf (HMPREF1062_03488, I8VPI7)
  D-glucose 6-phosphate + NADP(+) = 6-phospho-D-glucono-1,5-lactone + NADPH + H(+) [RHEA:15841]
Step 2 of 3: 6-phosphogluconolactonase (EC 3.1.1.31). Genes: pgl (HMPREF1062_03489, I9QFW6)
  6-phospho-D-glucono-1,5-lactone + H2O = 6-phospho-D-gluconate + H(+) [RHEA:12556]
Step 3 of 3: phosphogluconate dehydrogenase (NADP(+)-dependent, decarboxylating) (EC 1.1.1.44). Genes: HMPREF1062_03487 (I9F5L0)
  6-phospho-D-gluconate + NADP(+) = D-ribulose 5-phosphate + CO2 + NADPH [RHEA:10116]

Pathway: pentose phosphate pathway (carbohydrate degradation) in Bacteroides cellulosilyticus CL02T12C19.
